# Taurine and hypotaurine metabolism - Flagellimonas aurea
KEGG pathway faw00430
Organism: Flagellimonas aurea (Prokaryotes > Bacteria > Bacteroidota > Flagellimonas)
Genes are placed on KEGG's reference pathway by orthology. The organism may not use every step.
Only part of this genome's gene assignments is listed here.
Class: Metabolism > Metabolism of other amino acids

Reactions
  Taurine => 5-L-Glutamyl-taurine. (5-L-Glutamyl)-peptide + Taurine <=> Peptide + 5-L-Glutamyl-taurine (R01687, EC 2.3.2.2). Catalysed by gamma-glutamyltranspeptidase / glutathione hydrolase: ggt (ABWH94_12675).
